# Styrene degradation - Suttonella sp. R2A3
KEGG pathway sutr00643
Organism: Suttonella sp. R2A3 (Prokaryotes > Bacteria > other Gammaproteobacteria > Suttonella)
Projected from a reference pathway through KEGG orthologs, so not all of it need apply to this organism.
Class: Metabolism > Xenobiotics biodegradation and metabolism

Reactions
- 4-Maleylacetoacetate <=> 4-Fumarylacetoacetate (R03181, EC 5.2.1.2). Catalysed by maleylacetoacetate isomerase: maiA (L0B52_07710).
- 4-Fumarylacetoacetate => Fumarate + Acetoacetate. Acetoacetate + Fumarate <=> 4-Fumarylacetoacetate + H2O (R01364, EC 3.7.1.2). Catalysed by fumarylacetoacetate (FAA) hydrolase: L0B52_07715.
